A KEGG organism pathway
Organism: Streptomyces tuirus (Prokaryotes > Bacteria > Actinomycetota > Streptomyces)
The steps and any description are KEGG's general ones. This genome's genes are matched to them by orthology.

Reaction sequence 1 (genes listed for only part of it):
1. L-Aspartate 4-semialdehyde => 2-Amino-4,5-dihydroxy-6-oxo-7-(phosphooxy)heptanoate. 2-Amino-4,5-dihydroxy-6-oxo-7-(phosphooxy)heptanoate <=> Glycerone phosphate + L-Aspartate 4-semialdehyde (R10673, EC 4.1.2.56). Catalysed by 2-amino-4,5-dihydroxy-6-oxo-7-(phosphooxy)heptanoate synthase: GCM10017668_29380.
2. 2-Amino-4,5-dihydroxy-6-oxo-7-(phosphooxy)heptanoate => 3-Amino-4-hydroxybenzoate. 2-Amino-4,5-dihydroxy-6-oxo-7-(phosphooxy)heptanoate <=> 3-Amino-4-hydroxybenzoate + Orthophosphate + 2 H2O (R10469, EC 4.1.99.20). Catalysed by 3-amino-4-hydroxybenzoic acid synthase: GCM10017668_29370.
3. 3-Amino-4-hydroxybenzoate => Grixazone B. Reaction R10720. No gene is listed for this step.

Further reactions:
- Dimethylallyl diphosphate + Isopentenyl diphosphate <=> Diphosphate + Geranyl diphosphate (R01658, EC 2.5.1.1). Catalysed by geranylgeranyl diphosphate synthase, type I: GCM10017668_46210, GCM10017668_47790, GCM10017668_61180, GCM10017668_66260.
- Geranyl diphosphate + Isopentenyl diphosphate <=> Diphosphate + trans,trans-Farnesyl diphosphate (R02003, EC 2.5.1.10). Catalysed by geranylgeranyl diphosphate synthase, type I: GCM10017668_46210, GCM10017668_47790, GCM10017668_61180, GCM10017668_66260.
- trans,trans-Farnesyl diphosphate + Isopentenyl diphosphate <=> Diphosphate + Geranylgeranyl diphosphate (R02061, EC 2.5.1.29). Catalysed by geranylgeranyl diphosphate synthase, type I: GCM10017668_46210, GCM10017668_47790, GCM10017668_61180, GCM10017668_66260.

This pathway is Biosynthesis of various other secondary metabolites - Streptomyces tuirus.
KEGG pathway stui00997
Class: Metabolism > Biosynthesis of other secondary metabolites
